Monobactam biosynthesis - Beutenbergia cavernae
KEGG pathway bcv00261
Organism: Beutenbergia cavernae (Prokaryotes > Bacteria > Actinomycetota > Beutenbergia)
Derived from the reference map by orthology, which does not show that the pathway is active here.
Class: Metabolism > Biosynthesis of other secondary metabolites

Monobactams are beta-lactam antibiotics containing a monocyclic beta-lactam nucleus, which is structurally different from penicillin and cephalosporin core structures with another fused ring. This diagram shows biosynthesis of nocardicin A, a naturally occurring monobactam, via the pentapeptide formed by condensation of L-4-hydroxyphenylglycine (L-pHPG), L-arginine and L-serine. Other naturally occurring monobactams are also shown but the biosynthetic pathway is not yet fully characterized. Sulfazecin and other 3-aminomonobactamic acid derivatives are derived from serine or threonine, and tabtoxinine-beta-lactam is a phytotoxin. Aztreonam, a synthetic monobactam originally isolated as SQ 26,180 from Chromobacterium violaceum, is the first clinically used monobactam.

## Reactions
  L-Aspartate => 4-Phospho-L-aspartate. ATP + L-Aspartate <=> ADP + 4-Phospho-L-aspartate (R00480, EC 2.7.2.4). Catalysed by aspartate kinase: Bcav_0559.
  Pyruvate + L-Aspartate 4-semialdehyde => (2S,4S)-4-Hydroxy-2,3,4,5-tetrahydrodipicolinate. L-Aspartate 4-semialdehyde + Pyruvate <=> (2S,4S)-4-Hydroxy-2,3,4,5-tetrahydrodipicolinate + H2O (R10147, EC 4.3.3.7). Catalysed by 4-hydroxy-tetrahydrodipicolinate synthase: Bcav_0868, Bcav_2466, Bcav_2144, Bcav_1435, Bcav_1978, Bcav_3771, Bcav_3445, Bcav_1512.
  (2S,4S)-4-Hydroxy-2,3,4,5-tetrahydrodipicolinate => 2,3,4,5-Tetrahydrodipicolinate. 2,3,4,5-Tetrahydrodipicolinate + NAD+ + H2O <=> (2S,4S)-4-Hydroxy-2,3,4,5-tetrahydrodipicolinate + NADH + H+ (R04198, EC 1.17.1.8). Catalysed by 4-hydroxy-tetrahydrodipicolinate reductase: Bcav_2472.
  (2S,4S)-4-Hydroxy-2,3,4,5-tetrahydrodipicolinate => 2,3,4,5-Tetrahydrodipicolinate. 2,3,4,5-Tetrahydrodipicolinate + NADP+ + H2O <=> (2S,4S)-4-Hydroxy-2,3,4,5-tetrahydrodipicolinate + NADPH + H+ (R04199, EC 1.17.1.8). Catalysed by 4-hydroxy-tetrahydrodipicolinate reductase: Bcav_2472.

## Other genes on the map
  Bcav_0560: aspartate-semialdehyde dehydrogenase [K00133; EC 1.2.1.11]

## Compounds on the reference map, across all species
S-Adenosyl-L-methionine; Pyruvate; L-Aspartate; Sulfate; L-Arginine; L-Serine; L-Tyrosine; L-Threonine; Adenylyl sulfate; L-Aspartate 4-semialdehyde; Isonocardicin A; 3-(4-Hydroxyphenyl)pyruvate; Nocardicin E; Nocardicin A; 4-Phospho-L-aspartate; (S)-4-Hydroxymandelate; 4-Hydroxyphenylglyoxylate; 2,3,4,5-Tetrahydrodipicolinate; N-Acetyl-L-2-amino-6-oxopimelate; L-4-Hydroxyphenylglycine; SQ 26180; Nocardicin C; Isonocardicin C; Nocardicin G; (2S,4S)-4-Hydroxy-2,3,4,5-tetrahydrodipicolinate; C20911; C20912; C20913; C20914; C20915; C20916; Tabtoxin; Tabtoxinine-beta-lactam; Isotabtoxin; Tabtoxinine-delta-lactam; N1-Acetyl-tabtoxinine-beta-lactam; Sulfazecin; MM 42842; 3alpha-Hydroxy-3-aminoacylmonobactamic acid

## Related pathways
  Alanine, aspartate and glutamate metabolism; Glycine, serine and threonine metabolism; Lysine biosynthesis; Phenylalanine, tyrosine and tryptophan biosynthesis
